One subsystem of 9597 (GEMsforTrophicLevels), a genome-scale metabolic model of Pan paniscus: 22 reactions and 32 genes.

1. HMR_7128, EC 2.7.7.4
   ATP + H+ + selenate => adenylylselenate + PPi  (cytosol)
   Genes: PAPSS2 or PAPSS1

2. HMR_7129, EC 2.7.1.25
   adenylylselenate + ATP => 3-phosphoadenylylselenate + ADP + H+  (cytosol)
   Genes: PAPSS2 or PAPSS1

3. HMR_7130
   3-phosphoadenylylselenate + NADPH => H+ + NADP+ + PAP + selenite  (cytosol)

4. HMR_7131, EC 1.8.1.9
   4 H+ + 3 NADPH + selenite <=> 3 H2O + 3 NADP+ + selenide  (cytosol)
   Genes: TXNRD1 or TXNRD3 or TXNRD2

5. HMR_7132, EC 2.7.9.3
   ATP + H2O + selenide => AMP + Pi + selenophosphate  (cytosol)
   Genes: ENSPPAG00000020313 or SEPHS2 or SEPHS1

6. HMR_7133, EC 4.4.1.16
   alanine + H+ + pyridoxal-phosphate + selenide <=> pyridoxine-phosphate + selenocysteine  (cytosol)
   Genes: SCLY

7. HMR_7134, EC 4.4.1.1
   H2O + selenocystathionine <=> 2-oxobutyrate + H+ + NH3 + selenocysteine  (cytosol)
   Genes: CTH

8. HMR_7137, EC 4.4.1.1
   H2O + selenomethionine <=> 2-oxobutyrate + H+ + methaneselenol + NH3  (cytosol)
   Genes: CTH

9. HMR_7140, EC 2.1.1.9
   H+ + SAH + se-methyl-L-selenocysteine <=> SAM + selenocysteine  (cytosol)

10. HMR_7135, EC 4.2.1.22
   H2O + selenocystathionine => selenohomocysteine + serine  (cytosol)
   Genes: CBS

11. HMR_7136, EC 3.3.1.1
   H2O + se-adenosyl-L-selenohomocysteine <=> adenosine + selenohomocysteine  (cytosol)
   Genes: AHCYL1 or AHCY or AHCYL2 or ENSPPAG00000040658

12. HMR_7138, EC 1.14.13.8
   H+ + NADPH + O2 + selenomethionine => H2O + NADP+ + selenomethionine-se-oxide  (cytosol)
   Genes: FMO4 or FMO5 or FMO3 or FMO2 or FMO1
   Evidence: PMID 17173378, 15037206

13. HMR_7139, EC 2.5.1.6
   ATP + H2O + selenomethionine <=> Pi + PPi + se-adenosylselenomethionine  (cytosol)
   Genes: MAT1A or MAT2A or MAT2B

14. HMR_7141, EC 4.4.1.16
   H2O + se-methyl-L-selenocysteine => H+ + methaneselenol + NH3 + pyruvate  (cytosol)
   Genes: SCLY

15. HMR_7620, EC 6.1.1.10
   ATP + selenomethionine + tRNA(met) => AMP + PPi + selenomethionyl-tRNA(met)  (cytosol)
   Genes: MARS2 or MARS1

16. HMR_7647, EC 1.4.3.3
   D-alanine + H2O + O2 => H+ + H2O2 + NH3 + pyruvate  (peroxisome)
   Genes: ENSPPAG00000016888 or DAO

17. HMR_8640, EC 2.1.1.37
   DNA + se-adenosylselenomethionine => DNA-5-methylcytosine + H+ + se-adenosyl-L-selenohomocysteine  (nucleus)
   Genes: (DNMT1 and DNMT3B) or TRDMT1 or DNMT3A or DNMT3L

18. HMR_8689, EC 1.4.3.3
   D-arginine + H2O + O2 => 5-guanidino-2-oxopentanoate + H+ + H2O2 + NH3  (peroxisome)
   Genes: ENSPPAG00000016888 or DAO

19. HMR_8690, EC 1.4.3.3
   D-ornithine + H2O + O2 => 5-amino-2-oxopentanoic acid + H+ + H2O2 + NH3  (peroxisome)
   Genes: ENSPPAG00000016888 or DAO

20. Methionine Synthase, EC 2.1.1.13
   5-methyl-THF + selenohomocysteine => H+ + THF + selenomethionine  (nucleus)

21. Methionine Synthase, EC 2.1.1.13
   5-methyl-THF + selenohomocysteine => H+ + selenomethionine + THF  (endoplasmic reticulum)

22. Flavin-Containing Monooxygenase, EC 1.14.13.8
   H+ + NADPH + O2 + selenomethionine => H2O + NADP+ + selenomethionine-se-oxide  (endoplasmic reticulum)
   Genes: FMO4 or FMO5 or FMO3 or FMO2 or FMO1

Genes: PAPSS2, PAPSS1, TXNRD1, TXNRD3, TXNRD2, ENSPPAG00000020313, SEPHS2, SEPHS1, SCLY, CTH, CBS, AHCYL1, AHCY, AHCYL2, ENSPPAG00000040658, FMO4, FMO5, FMO3, FMO2, FMO1, MAT1A, MAT2A, MAT2B, MARS2, MARS1, ENSPPAG00000016888, DAO, DNMT1, DNMT3B, TRDMT1, DNMT3A, DNMT3L

Subsystem: Metabolism of other amino acids